One subsystem of Gut microbiome atlas model msp_0269, a genome-scale metabolic model of unclassified Clostridiales 5 (metagenomic species pangenome msp_0269): 16 reactions.
The model file names no subsystems; reactions are grouped by the subsystem or pathway that their identifiers have in BiGG, VMH, KEGG or MetaCyc, so a group may be only a fragment of its pathway.

- L-Serine → NH3 + Pyruvate in the cytosol. L-serine ammonia-lyase (EC 4.2.1.13, 4.3.1.15, 4.3.1.17, 4.3.1.19), no gene assigned.
- ATP + L-Aspartate + H+ ⇌ ADP + 4-Phospho-L-aspartate in the cytosol. ATP:L-aspartate 4-phosphotransferase (EC 2.7.2.4), no gene assigned.
- NADP + Phosphate + L-Aspartate4-semialdehyde ⇌ NADPH + 4-Phospho-L-aspartate in the cytosol. L-Aspartate-4-semialdehyde:NADP+ oxidoreductase (phosphorylating) (EC 1.2.1.11), no gene assigned.
- H2O + O2 + Sarcosine → H2O2 + Glycine + Formaldehyde in the cytosol. Sarcosine:oxygen oxidoreductase (demethylating) (EC 1.5.3.1), no gene assigned.
- 2-Oxoglutarate + Glycine ⇌ L-Glutamate + Glyoxalate in the cytosol. Glycine:2-oxoglutarate aminotransferase (EC 2.6.1.4), no gene assigned.
- 2-Oxoglutarate + phosphoserine ⇌ L-Glutamate + 3-Phosphonooxypyruvate in the cytosol. 3-Phosphoserine:2-oxoglutarate aminotransferase (EC 2.6.1.52), no gene assigned.
- NADH + H+ + 3-Phosphonooxypyruvate → NAD + 3-Phosphoglycerate in the cytosol. 3-Phospho-D-glycerate:NAD+ 2-oxidoreductase (EC 1.1.1.95), no gene assigned.
- Glycine + Acetaldehyde → L-Threonine in the cytosol. L-Threonine acetaldehyde-lyase (EC 4.1.2.5), no gene assigned.
- L-Threonine → NH3 + 2-Oxobutyrate in the cytosol. L-threonine ammonia-lyase (EC 4.3.1.19), no gene assigned.
- H2O + Cystathionine ⇌ NH3 + L-Cysteine + 2-Oxobutyrate in the cytosol. L-Cystathionine Lysteine-lyase (deaminating) (EC 4.4.1.1), no gene assigned.
- ATP + L-Homoserine → ADP + O-Phospho-L-homoserine in the cytosol. ATP:L-homoserine O-phosphotransferase (EC 2.7.1.39), no gene assigned.
- H2O + O-Phospho-L-homoserine → Phosphate + H+ + L-Threonine in the cytosol. O-Phospho-L-homoserine phospho-lyase (adding water) (EC 4.2.3.1, 4.2.99.2), no gene assigned.
- H2O + NAD + Betaine aldehyde → NADH + 2 H+ + BET in the cytosol. p-cumic alcohol:NAD+ oxidoreductase (EC 1.2.1.8), no gene assigned.
- H2O + NADP + Betaine aldehyde → NADPH + 2 H+ + BET in the cytosol. p-Cumic alcohol:NADP+ oxidoreductase (EC 1.2.1.8), no gene assigned.
- L-Allothreonine → Glycine + Acetaldehyde in the cytosol. L-Allothreonine acetaldehyde-lyase (EC 4.1.2.5), no gene assigned.
- Tetrahydrofolate + S-Aminomethyldihydrolipoylprotein ⇌ NH3 + 5-10-Methylenetetrahydrofolate + Dihydrolipolprotein in the cytosol. S-aminomethyldihydrolipoylprotein:(6S)-tetrahydrofolate (EC 2.1.2.10), no gene assigned.

Subsystem: Glycine, serine and threonine metabolism